Sulfur relay system - Pectobacterium polonicum
KEGG pathway ppoo04122
Organism: Pectobacterium polonicum (Prokaryotes > Bacteria > Enterobacteria > Pectobacterium)
Derived from the reference map by orthology, which does not show that the pathway is active here.
Only part of this genome's gene assignments is listed here.
Class: Genetic Information Processing > Folding, sorting and degradation

[Interactions and regulation (reference wiring, genes placed by orthology)]
- tusB activates tusC.
- tusA activates tusD.
- tusD activates tusC and tusE.
- tusE activates mnmA by binding.

[Genes]
- mnmA (LW347_09780): tRNA-uridine 2-sulfurtransferase [K00566; EC 2.8.1.13]
- LW347_04395: sulfurtransferase [K01011; EC 2.8.1.1, 2.8.1.2]
- sseA (LW347_15370): 3-mercaptopyruvate sulfurtransferase [K01011; EC 2.8.1.1, 2.8.1.2]
- thiI (LW347_05795): tRNA uracil 4-sulfurtransferase [K03151; EC 2.8.1.4]
- thiS (LW347_01370): sulfur carrier protein [K03154]
- moaE (LW347_08105): molybdopterin synthase catalytic subunit [K03635; EC 2.8.1.12]
- moaC (LW347_08095): cyclic pyranopterin monophosphate synthase [K03637; EC 4.6.1.17]
- moaB (LW347_08090): molybdopterin adenylyltransferase [K03638; EC 2.7.7.75]
- moaA (LW347_08085): GTP 3',8-cyclase [K03639; EC 4.1.99.22]
- mog (LW347_18575): molybdopterin adenylyltransferase [K03831; EC 2.7.7.75]
- tusA (LW347_00565): tRNA 2-thiouridine synthesizing protein A [K04085; EC 2.8.1.-]
- tusD (LW347_19500): tRNA 2-thiouridine synthesizing protein D [K07235; EC 2.8.1.-]
- tusC (LW347_19495): tRNA 2-thiouridine synthesizing protein C [K07236]
- tusB (LW347_19490): tRNA 2-thiouridine synthesizing protein B [K07237]
- tusE (LW347_12895): tRNA 2-thiouridine synthesizing protein E [K11179; EC 2.8.1.-]
- moeB (LW347_07980): molybdopterin-synthase adenylyltransferase [K21029; EC 2.7.7.80]
- moeB (LW347_02475): sulfur-carrier protein adenylyltransferase/sulfurtransferase [K21147; EC 2.7.7.80, 2.7.7.-, 2.8.1.11, 2.8.1.-]
